L-arginine biosynthesis in Helicobacter winghamensis

Class: Amino-acid biosynthesis. Proteins placed by automatic annotation (unreviewed entries).

Sub-pathway: N(2)-acetyl-L-ornithine from L-glutamate
Step 1 of 4: amino-acid N-acetyltransferase (EC 2.3.1.1); glutamate N-acetyltransferase (EC 2.3.1.35). Genes: argJ (BCM31_03250, A0A2N3PIB0)
  L-glutamate + acetyl-CoA = N-acetyl-L-glutamate + CoA + H(+) [RHEA:24292]
  N(2)-acetyl-L-ornithine + L-glutamate = N-acetyl-L-glutamate + L-ornithine [RHEA:15349]
Step 2 of 4: acetylglutamate kinase (EC 2.7.2.8). Genes: argB (BCM31_00595, A0A2N3PKR6)
  N-acetyl-L-glutamate + ATP = N-acetyl-L-glutamyl 5-phosphate + ADP [RHEA:14629]
Step 3 of 4: N-acetyl-gamma-glutamyl-phosphate reductase (EC 1.2.1.38). Genes: argC (BCM31_01430, A0A2N3PKC8)
  N-acetyl-L-glutamate 5-semialdehyde + phosphate + NADP(+) = N-acetyl-L-glutamyl 5-phosphate + NADPH + H(+) [RHEA:21588]

Sub-pathway: carbamoyl phosphate from bicarbonate
Step 1 of 1: carbamoyl-phosphate synthase (glutamine-hydrolyzing) (EC 6.3.5.5). Genes: carA (BCM31_08325, A0A2N3PHK2)
  hydrogencarbonate + L-glutamine + 2 ATP + H2O = carbamoyl phosphate + L-glutamate + 2 ADP + phosphate + 2 H(+) [RHEA:18633]
  L-glutamine + H2O = L-glutamate + NH4(+) [RHEA:15889]
Step 1 of 1: carbamoyl-phosphate synthase (glutamine-hydrolyzing) (EC 6.3.5.5); carbamoyl-phosphate synthase (ammonia) (EC 6.3.4.16). Genes: carB (BCM31_06150, A0A2N3PLM9)
  hydrogencarbonate + L-glutamine + 2 ATP + H2O = carbamoyl phosphate + L-glutamate + 2 ADP + phosphate + 2 H(+) [RHEA:18633]
  hydrogencarbonate + NH4(+) + 2 ATP = carbamoyl phosphate + 2 ADP + phosphate + 2 H(+) [RHEA:18029]

Sub-pathway: L-arginine from L-ornithine and carbamoyl phosphate
Step 2 of 3: argininosuccinate synthase (EC 6.3.4.5). Genes: argG (BCM31_07845, A0A2N3PLG8)
  L-citrulline + L-aspartate + ATP = 2-(N(omega)-L-arginino)succinate + AMP + diphosphate + H(+) [RHEA:10932]
Step 3 of 3: argininosuccinate lyase (EC 4.3.2.1). Genes: argH (BCM31_01070, A0A2N3PK52)
  2-(N(omega)-L-arginino)succinate = fumarate + L-arginine [RHEA:24020]
